Pathway: Basal transcription factors - Nanoarchaeum equitans
KEGG pathway neq03022
Organism: Nanoarchaeum equitans (Prokaryotes > Archaea > Nanobdellota > Nanoarchaeum)
Genes are placed on KEGG's reference pathway by orthology. The organism may not use every step.
Class: Genetic Information Processing > Transcription

Genes:
  NEQ276: NEQ276 [K03124]
  NEQ039: NEQ039 [K03120]
  NEQ482: NEQ482 [K03136]
